Haecon_GEMv03_fromWorm (haecon-GEM): Fatty acid biosynthesis
Organism: Haemonchus contortus
53 reactions and 13 genes.

1. palmitoyl-CoA hydrolase (MAR00709), EC 3.1.2.2, 3.1.2.22
   H2O + palmitoyl-CoA -> CoA + H+ + palmitate  (peroxisome)
   Genes: V3C99_003195 or V3C99_003238 or V3C99_017659
   Evidence: PMID 10092594, 6151837

2. dodecanoyl-[acyl-carrier-protein] hydrolase (MAR02172), EC 3.1.2.14, 3.1.2.21
   dodecanoyl-[ACP] + H2O -> [ACP] + H+ + lauric acid  (cytosol)
   Genes: V3C99_017408

3. acetyl-CoA:[acyl-carrier-protein] S-acetyltransferase (MAR02150), EC 2.3.1.85
   [ACP] + acetyl-CoA -> acetyl-[ACP] + CoA  (cytosol)
   Genes: V3C99_017408
   Evidence: PMID 11750882, 4452359, 6137188, 7567999, 7834997, 8962082

4. Malonyl-CoA:[acyl-carrier-protein] S-malonyltransferase (MAR02151), EC 2.3.1.85, 2.3.1.39
   [ACP] + malonyl-CoA -> CoA + malonyl-[ACP]  (cytosol)
   Genes: V3C99_012063 or V3C99_017408
   Evidence: PMID 11750882, 12882974, 4452359, 6137188, 7567999, 7834997, 8962082

5. 3-Oxoacyl-Acp Synthase, Mitochondrial Polyunsaturated Fatty Acid Biosynthesis (MAR02322), EC 2.3.1.85
   H+ + hexadecanoyl-[ACP] + malonyl-[ACP] -> [ACP] + CO2 + 3-Oxostearoyl-ACP  (cytosol)
   Genes: V3C99_004091
   Evidence: PMID 11750882, 4452359, 6137188, 7567999, 7834997, 8962082

6. Fatty Acid Synthase Polyunsaturated Fatty Acid Biosynthesis (MAR02323), EC 2.3.1.85
   H+ + NADPH + 3-Oxostearoyl-ACP -> NADP+ + 3-Hydroxystearoyl-ACP  (cytosol)
   Genes: V3C99_017408
   Evidence: PMID 11750882, 4452359, 6137188, 7567999, 7834997, 8962082

7. Fatty Acid Synthase Polyunsaturated Fatty Acid Biosynthesis (MAR02325), EC 2.3.1.85
   3-Hydroxystearoyl-ACP -> H2O + (2E)-Octadecenoyl-ACP  (cytosol)
   Genes: V3C99_017408
   Evidence: PMID 7567999

8. Fatty Acid Synthase Polyunsaturated Fatty Acid Biosynthesis (MAR02327), EC 2.3.1.85
   H+ + NADPH + (2E)-Octadecenoyl-ACP -> NADP+ + Stearoyl-ACP  (cytosol)
   Genes: V3C99_017408
   Evidence: PMID 7567999

9. tetradecanoyl-[acyl-carrier protein] hydrolase (MAR02177), EC 3.1.2.14, 2.3.1.85
   H2O + tetradecanoyl-[ACP] -> [ACP] + H+ + myristic acid  (cytosol)
   Genes: V3C99_017408

10. hexadecanoyl-[acyl-carrier protein] hydrolase (MAR02182), EC 3.1.2.14, 2.3.1.85
   H2O + hexadecanoyl-[ACP] -> [ACP] + H+ + palmitate  (cytosol)
   Genes: V3C99_017408
   Evidence: PMID 7567999

11. Fas180 (MAR11305), EC 2.7.1.91
   3 H+ + malonyl-CoA + 2 NADPH + palmitate -> CO2 + CoA + H2O + 2 NADP+ + stearate  (cytosol)
   Evidence: PMID 22041191

12. MAR02248, EC 3.1.2.14, 2.3.1.85
   H2O + tridecanoyl-[ACP] -> [ACP] + H+ + tridecylic acid  (cytosol)
   Genes: V3C99_017408

13. MAR02253, EC 3.1.2.14, 2.3.1.85
   H2O + pentadecanoyl-[ACP] -> [ACP] + H+ + pentadecylic acid  (cytosol)
   Genes: V3C99_017408

14. MAR02258, EC 3.1.2.14, 2.3.1.85
   H2O + heptadecanoyl-[ACP] -> [ACP] + H+ + margaric acid  (cytosol)
   Genes: V3C99_017408

15. Fatty Acyl Coenzyme A Desaturase (N-C18:2CoA -> N-C18:3CoA) (MAR00145), EC 1.14.19.1
   H+ + linolenoyl-CoA + NADH + O2 -> (6Z,9Z,12Z,15Z)-octadecatetraenoyl-CoA + 2 H2O + NAD+  (cytosol)
   Genes: V3C99_010365

16. Fatty-Acyl Coenzyme A Elongation (N-C20:4CoA) (MAR00745), EC 2.3.1.86
   (6Z,9Z,12Z,15Z)-octadecatetraenoyl-CoA + 5 H+ + malonyl-CoA + 4 NADPH + O2 -> (8Z,11Z,14Z,17Z)-eicosatetraenoyl-CoA + CO2 + CoA + 3 H2O + 4 NADP+  (cytosol)
   Genes: V3C99_007688
   Evidence: PMID 11138005, 15189125

17. Fatty Acyl Coenzyme A Desaturase (N-C20:4CoA -> N-C20:5CoA) (MAR00186), EC 1.14.19.1
   (8Z,11Z,14Z,17Z)-eicosatetraenoyl-CoA + H+ + NADH + O2 -> (5Z,8Z,11Z,14Z,17Z)-eicosapentaenoyl-CoA + 2 H2O + NAD+  (cytosol)
   Genes: V3C99_008394

18. Fatty-Acyl Coenzyme A Elongation (N-C20:5CoA) (MAR00749), EC 2.3.1.86
   (5Z,8Z,11Z,14Z,17Z)-eicosapentaenoyl-CoA + 5 H+ + malonyl-CoA + 4 NADPH + O2 -> (7Z,10Z,13Z,16Z,19Z)-docosapentaenoyl-CoA + CO2 + CoA + 3 H2O + 4 NADP+  (cytosol)
   Genes: V3C99_007688
   Evidence: PMID 11138005, 15189125

19. Fatty Acyl Coenzyme A Desaturase (N-C18:2CoA -> N-C18:3CoA) (MAR00152), EC 1.14.99.25
   H+ + linoleoyl-CoA + NADH + O2 -> gamma-linolenoyl-CoA + 2 H2O + NAD+  (cytosol)
   Genes: V3C99_008394 or V3C99_010365

20. Fatty-Acyl Coenzyme A Elongation (N-C18:3CoA) (MAR00743), EC 2.3.1.86
   gamma-linolenoyl-CoA + 5 H+ + malonyl-CoA + 4 NADPH + O2 -> CO2 + CoA + dihomo-gamma-linolenoyl-CoA + 3 H2O + 4 NADP+  (cytosol)
   Genes: V3C99_007688
   Evidence: PMID 11138005, 15189125

21. Fatty Acyl Coenzyme A Desaturase (N-C20:3CoA -> N-C20:4CoA) (MAR00181), EC 1.14.19.1
   dihomo-gamma-linolenoyl-CoA + H+ + NADH + O2 -> arachidonyl-CoA + 2 H2O + NAD+  (cytosol)
   Genes: V3C99_008394

22. Fatty-Acyl Coenzyme A Elongation (N-C20:4CoA) (MAR00747), EC 2.3.1.86
   arachidonyl-CoA + 5 H+ + malonyl-CoA + 4 NADPH + O2 -> (7Z,10Z,13Z,16Z)-docosatetraenoyl-CoA + CO2 + CoA + 3 H2O + 4 NADP+  (cytosol)
   Genes: V3C99_007688
   Evidence: PMID 11138005, 15189125

23. Fatty Acyl Coenzyme A Desaturase (N-C22:4CoA -> N-C22:5CoA) (MAR00205), EC 1.14.19.1
   H+ + NADH + O2 + (7Z,10Z,13Z,16Z)-docosatetraenoyl-CoA -> (4Z,7Z,10Z,13Z,16Z)-docosapentaenoyl-CoA + 2 H2O + NAD+  (peroxisome)

24. Fatty Acyl Coenzyme A Desaturase (N-C22:5CoA -> N-C22:6CoA) (MAR00218), EC 1.14.19.1
   H+ + NADH + O2 + (7Z,10Z,13Z,16Z,19Z)-docosapentaenoyl-CoA -> (4Z,7Z,10Z,13Z,16Z,19Z)-docosahexaenoyl-CoA + 2 H2O + NAD+  (peroxisome)

25. Fatty Acyl Coenzyme A Synthase (N-C8:0CoA), Lumped Reaction (MAR01036), EC 2.3.1.86
   acetyl-CoA + 9 H+ + 3 malonyl-CoA + 6 NADPH -> 3 CO2 + 3 CoA + 3 H2O + 6 NADP+ + octanoyl-CoA  (cytosol)
   Genes: V3C99_017408
   Evidence: PMID 11756679, 15507492, 2669958

26. Fatty Acyl Coenzyme A Synthase (N-C10:0CoA) (MAR01012), EC 2.3.1.86
   3 H+ + malonyl-CoA + 2 NADPH + octanoyl-CoA -> CO2 + CoA + decanoyl-CoA + H2O + 2 NADP+  (cytosol)
   Evidence: PMID 11756679, 15507492, 2669958

27. Fatty-Acyl Coenzyme A Synthase (N-C12:0CoA) (MAR01019), EC 2.3.1.86
   decanoyl-CoA + 3 H+ + malonyl-CoA + 2 NADPH -> CO2 + CoA + H2O + lauroyl-CoA + 2 NADP+  (cytosol)
   Evidence: PMID 11756679, 15507492

28. Fatty-Acyl Coenzyme A Synthase (N-C14:0CoA) (MAR01024), EC 2.3.1.86
   3 H+ + lauroyl-CoA + malonyl-CoA + 2 NADPH -> CO2 + CoA + H2O + myristoyl-CoA + 2 NADP+  (cytosol)
   Evidence: PMID 11756679, 15507492, 2669958

29. Fatty-Acyl Coenzyme A Synthase (N-C16:0CoA) (MAR01031), EC 2.3.1.86
   3 H+ + malonyl-CoA + myristoyl-CoA + 2 NADPH -> CO2 + CoA + H2O + 2 NADP+ + palmitoyl-CoA  (cytosol)
   Evidence: PMID 11756679, 15507492, 2669958

30. Palmitoyl Coenzyme A Desaturase (N-C16:0CoA -> N-C16:1CoA) (MAR00144), EC 1.14.19.1
   H+ + NADH + O2 + palmitoyl-CoA -> 2 H2O + NAD+ + palmitoleoyl-CoA  (cytosol)
   Genes: V3C99_007524 or V3C99_007782
   Evidence: PMID 14967823

31. MAR03618, EC 2.3.1.16
   H+ + malonyl-CoA + palmitoleoyl-CoA -> CO2 + CoA + 3-Oxo-Cis-9-Octadecenoyl Coenzyme A  (cytosol)
   Genes: V3C99_007688
   Evidence: PMID 10970790

32. MAR03620, EC 2.3.1.16
   H+ + NADPH + 3-Oxo-Cis-9-Octadecenoyl Coenzyme A <-> NADP+ + 3(S)-Hydroxy-Cis-9-Octadecenoyl Coenzyme A  (cytosol)
   Evidence: PMID 10970790

33. MAR03623, EC 4.2.1.17
   3(S)-Hydroxy-Cis-9-Octadecenoyl Coenzyme A <-> H2O + Trans,Cis-2,9-Octadecadienoyl Coenzyme A  (cytosol)
   Evidence: PMID 10970790, 11567032, 2114179

34. MAR03745, EC 5.1.99.4
   H+ + NADPH + Trans,Cis-2,9-Octadecadienoyl Coenzyme A <-> NADP+ + oleoyl-CoA  (cytosol)
   Evidence: PMID 10970790

35. Fatty Acyl Coenzyme A Desaturase (N-C18:1CoA -> N-C18:2CoA) (MAR00149), EC 1.14.99.25
   H+ + NADH + O2 + oleoyl-CoA -> (6Z,9Z)-octadecadienoyl-CoA + 2 H2O + NAD+  (cytosol)
   Genes: V3C99_010365

36. Fatty-Acyl Coenzyme A Synthase (N-C18:0CoA) (MAR01032), EC 2.3.1.86
   3 H+ + malonyl-CoA + 2 NADPH + palmitoyl-CoA -> CO2 + CoA + H2O + 2 NADP+ + stearoyl-CoA  (cytosol)
   Evidence: PMID 11756679, 15507492, 2669958

37. Stearoyl Coenzyme A Desaturase (N-C18:0CoA -> N-C18:1CoA) (MAR00146), EC 1.14.19.1
   H+ + NADH + O2 + stearoyl-CoA -> 2 H2O + NAD+ + oleoyl-CoA  (cytosol)
   Genes: V3C99_007524 or V3C99_007782
   Evidence: PMID 14967823

38. Stearoyl Coenzyme A Desaturase (N-C18:0CoA -> N-C18:1CoA) (MAR00147), EC 1.14.19.1
   H+ + NADH + O2 + stearoyl-CoA -> 2 H2O + NAD+ + 11-Octadecenoyl Coenzyme A  (cytosol)
   Genes: V3C99_007524 or V3C99_007782
   Evidence: PMID 14967823

39. Fatty Acyl Coenzyme A Desaturase (N-C18:1CoA -> N-C18:2CoA) (MAR00150), EC 1.14.19.1
   H+ + NADH + O2 + 11-Octadecenoyl Coenzyme A -> (6Z,9Z)-octadecadienoyl-CoA + 2 H2O + NAD+  (cytosol)
   Genes: V3C99_010365

40. Stearoyl Coenzyme A Desaturase (N-C18:0CoA -> N-C18:1CoA) (MAR00148), EC 1.14.19.1
   H+ + NADH + O2 + stearoyl-CoA -> (2E)-octadecenoyl-CoA + 2 H2O + NAD+  (cytosol)
   Genes: V3C99_007524 or V3C99_007782
   Evidence: PMID 14967823

41. Fatty Acyl Coenzyme A Desaturase (N-C18:1CoA -> N-C18:2CoA) (MAR00151), EC 1.14.99.25
   (2E)-octadecenoyl-CoA + H+ + NADH + O2 -> (6Z,9Z)-octadecadienoyl-CoA + 2 H2O + NAD+  (cytosol)
   Genes: V3C99_010365

42. Desaturation of Myristic Acid to 9-Tetradecenoic Acid (MAR09938), EC 1.14.19.1
   H+ + myristoyl-CoA + NADH + O2 -> 2 H2O + NAD+ + Tetradecenoyl Coenzyme A (N-C14:1)  (cytosol)
   Genes: V3C99_010365

43. B-Ketoacyl Synthetase (Palmitate, N-C16:0) (MAR01471), EC 2.3.1.85
   acetyl-CoA + 20 H+ + 7 malonyl-CoA + 14 NADPH -> 7 CO2 + 8 CoA + 6 H2O + 14 NADP+ + palmitate  (cytosol)
   Evidence: PMID 11756679, 15507492, 2669958

44. Palmitoyl Coenzyme A Hydrolase (MAR02488), EC 3.1.2.2
   H2O + stearoyl-CoA <-> CoA + H+ + stearate  (peroxisome)
   Genes: V3C99_015552
   Evidence: PMID 10092594, 10578051, 16103133, 16940157, 9153233

45. Palmitoyl Coenzyme A Hydrolase (MAR02502), EC 3.1.2.2
   eicosanoyl-CoA + H2O <-> CoA + H+ + eicosanoate  (peroxisome)
   Genes: V3C99_015552
   Evidence: PMID 10092594, 10578051, 16103133, 16940157, 9153233

46. Palmitoyl Coenzyme A Hydrolase (MAR02506), EC 3.1.2.2
   docosanoyl-CoA + H2O <-> CoA + H+ + behenic acid  (peroxisome)
   Genes: V3C99_015552
   Evidence: PMID 10092594, 10578051, 16103133, 16940157, 9153233

47. Palmitoyl Coenzyme A Hydrolase (MAR02508), EC 3.1.2.2
   H2O + tetracosanoyl-CoA <-> CoA + H+ + lignocerate  (peroxisome)
   Genes: V3C99_015552
   Evidence: PMID 10092594, 10578051, 16103133, 16940157, 9153233

48. MAR02519, EC 2.3.1.199
   H+ + malonyl-CoA + palmitoyl-CoA -> CO2 + CoA + 3-oxooctadecanoyl-CoA  (endoplasmic reticulum)
   Genes: V3C99_007688
   Evidence: PMID 10479480

49. MAR02525, EC 2.7.4.6
   H+ + NADPH + (2E)-octadecenoyl-CoA <-> NADP+ + stearoyl-CoA  (nucleus)
   Genes: V3C99_006593
   Evidence: PMID 10479480

50. MAR03604
   H+ + malonyl-CoA + oleoyl-CoA -> CO2 + CoA + 3-oxo-11-cis-eicosenoyl-CoA  (endoplasmic reticulum)
   Genes: V3C99_007688
   Evidence: PMID 10970790

51. MAR03605
   (11Z)-eicosenoyl-CoA + H+ + malonyl-CoA -> CO2 + CoA + 3-oxo-13cis-docosenoyl-CoA  (endoplasmic reticulum)
   Genes: V3C99_007688
   Evidence: PMID 10970790

52. MAR03606
   (13Z)-docosenoyl-CoA + H+ + malonyl-CoA -> CO2 + CoA + 3-oxo-cis-15-tetracosaenoyl-CoA  (endoplasmic reticulum)
   Genes: V3C99_007688
   Evidence: PMID 10970790

53. MAR03619, EC 2.3.1.16
   H+ + malonyl-CoA + palmitoleoyl-CoA -> CO2 + CoA + 3-Oxo-Cis-9-Octadecenoyl Coenzyme A  (endoplasmic reticulum)
   Genes: V3C99_007688
   Evidence: PMID 10970790